Methane metabolism in Dietzia massiliensis
Subsystem of 2697499.4 (emmamglass/ProbioticsAndWomensHealth), a genome-scale metabolic model of Dietzia massiliensis. It holds 15 reactions and 29 genes.
The model file names no subsystems; reactions are grouped by the subsystem or pathway that their identifiers have in BiGG, VMH, KEGG or MetaCyc, so a group may be only a fragment of its pathway.
Identifiers like dlu:A6035_00315 are KEGG genes, often of other species, which seem to stand in for this genome's matching genes.

reaction | equation | compartment | EC | gene rule | PMID
rxn01160_c: Methylamine:L-glutamate N-methyltransferase | Methanamine + L-Glutamate <=> N-Methyl-L-glutamate + NH3 | cytosol | 2.1.1.21 | dlu:A6035_00315 or dlu:A6035_00310 or gac:GACE_0276 or dlu:A6035_00320 | -
rxn16233_c: 4-hydroxyphenylpyruvate:5-amino-6-(D-ribitylamino)uracil 4-hydroxybenzyltransferase | H2O + 2 S-Adenosyl-L-methionine + p-hydroxyphenylpyruvate + 4--1-D-Ribitylamino-5-aminouracil => Oxalate + 7,8-didemethyl-8-hydroxy-5-deazariboflavin + NH3 + 2 L-Methionine + 3 H+ + 2 5'-Deoxyadenosine | cytosol | 2.5.1.77 | rav:AAT18_08315 | -
rxn16235_c: (2S)-Lactyl-2-Diphospho-5'-Guanosine:7,8-Didemethyl-8-Hydroxy-5-Deazariboflavin Lactylphosphotransferase | lactyl-(2)-diphospho-(5')-guanosine + 7,8-didemethyl-8-hydroxy-5-deazariboflavin => 10-[(2S,3S,4R)-5-{[(1S)-1-carboxylatoethyl phosphonato]oxy}-2,3,4-trihydroxypentyl]-8-hydroxy- 2,4-dioxo-2H,3H,4H,10H-pyrimido[4,5-b]quinolin-3-ide + H+ + GMP | cytosol | 2.7.8.28 | dlu:A6035_04850 | -
rxn16236_c: L-glutamate:coenzyme F420-0 ligase (GDP-forming) | 10-[(2S,3S,4R)-5-{[(1S)-1-carboxylatoethyl phosphonato]oxy}-2,3,4-trihydroxypentyl]-8-hydroxy- 2,4-dioxo-2H,3H,4H,10H-pyrimido[4,5-b]quinolin-3-ide + L-Glutamate + GTP => Coenzyme F420-1 + Phosphate + GDP + H+ | cytosol | 6.3.2.31 | dlu:A6035_04845 | -
rxn16237_c: L-glutamate:coenzyme F420-1 ligase (GDP-forming) | L-Glutamate + Coenzyme F420-1 + GTP => GDP + Coenzyme F420 + Phosphate + H+ | cytosol | 6.3.2.34 | dlu:A6035_04845 | -
rxn03085_c: 5,10-Methylenetetrahydromethanopterin:coenzyme-F420 oxidoreductase | Reduced coenzyme F420 + 5,10-Methylenetetrahydromethanopterin <=> 5-Methyl-H4MPT + H+ + Coenzyme F420 | cytosol | 1.5.98.2, 1.5.99.11 | mgo:AFA91_08815 or fpl:Ferp_0743 or sti:Sthe_2316 or gpo:GPOL_c36980 or dpc:A6048_02280 or barc:AOA65_0782 or agm:DCE93_00245 | -
rxn31335_c: Fructose-Bisphosphate Aldolase, Putative | Glyceraldehyde3-phosphate + Glycerone-phosphate <=> D-fructose-1,6-bisphosphate | cytosol | 4.1.2.13 | dit:C3V38_03695 | -
rxn34257_c: Phosphofructokinase | D-fructose-6-phosphate + ATP <=> D-fructose-1,6-bisphosphate + ADP + H+ | cytosol | 2.7.1.11 | smar:SM39_4615 or dit:C3V38_15360 | -
rxn31218_c: Fructose-1,6-Bisphosphatase, Putative / D-Fructose-1,6-Bisphosphate 1-Phosphohydrolase, Putative / Fbpase, Putative | H2O + D-fructose-1,6-bisphosphate <=> Phosphate + D-fructose-6-phosphate | cytosol | 3.1.3.11 | dit:C3V38_00305 | -
rxn16234_c: GTP:2-phospho-L-lactate guanylyltransferase | (2S)-2-(phosphonatooxy)propanoate + GTP <=> PPi + lactyl-(2)-diphospho-(5')-guanosine | cytosol | 2.7.7.68 | dit:C3V38_15185 | -
rxn03899_c: N,N,N-Trimethylamine,Nadph:Oxygen Oxidoreductase (N-Oxide-Forming) | (CH3)3N + NADH + O2 => (CH3)3NO + H2O + NAD | cytosol | 1.14.13.148, 1.14.13.8 | dpc:A6048_14945 | -
rxn32015_c: S-(Hydroxymethyl)Glutathione Synthase | GSH + Formaldehyde <=> S-(Hydroxymethyl)glutathione | cytosol | 4.4.1.22 | mamo:A6B35_25035 | -
rxn38970_c: RXN-2962 | S-(Hydroxymethyl)glutathione + NAD <=> S-Formylglutathione + NADH + H+ | cytosol | 1.-.-.-, 1.1.1.284 | mthn:4412656_03991 or msm:MSMEG_6616 or rav:AAT18_15885 or toy:FO059_07865 or mtua:CSH63_14830 | -
rxn15964_c: 5,10-methylenetetrahydromethanopterin:glycine hydroxymethyltransferase | H4MPT + L-Serine <=> H2O + Glycine + 5,10-Methylenetetrahydromethanopterin | cytosol | 2.1.2.-, 2.1.2.1 | dlu:A6035_10130 or aji:C0Z10_10315 | -
rxn03126_c: Coenzyme B:coenzyme M:methanophenazine oxidoreductase | CoM-S-S-CoB + Dihydromethanophenazine <=> HTP + Methanophenazine + CoM | cytosol | 1.8.98.1 | ran:Riean_0988 | -

Genes: dlu:A6035_04845, mthn:4412656_03991, msm:MSMEG_6616, rav:AAT18_15885, toy:FO059_07865, mtua:CSH63_14830, dlu:A6035_00315, dlu:A6035_00310, gac:GACE_0276, dlu:A6035_00320, mgo:AFA91_08815, fpl:Ferp_0743, sti:Sthe_2316, gpo:GPOL_c36980, dpc:A6048_02280, barc:AOA65_0782, agm:DCE93_00245, rav:AAT18_08315, smar:SM39_4615, dit:C3V38_15360, dit:C3V38_03695, dlu:A6035_04850, dit:C3V38_15185, dpc:A6048_14945, mamo:A6B35_25035, dit:C3V38_00305, dlu:A6035_10130, aji:C0Z10_10315, ran:Riean_0988